Organism: Deinococcus arboris. Proteins placed by automatic annotation (unreviewed entries).

Member: ribonucleoside-diphosphate reductase (EC 1.17.4.1). Genes: nrdE (GO986_10720, A0A7C9M8W3)
  a 2'-deoxyribonucleoside 5'-diphosphate + [thioredoxin]-disulfide + H2O = a ribonucleoside 5'-diphosphate + [thioredoxin]-dithiol [RHEA:23252]
Other members. Genes: GO986_10725 (A0A7C9MRI7)

Pathway: DNA replication (genetic information processing) in Deinococcus arboris.
